Glycerolipid metabolism - Thermospira aquatica
KEGG pathway taqu00561
Organism: Thermospira aquatica (Prokaryotes > Bacteria > Spirochaetota > Thermospira)
Projected from a reference pathway through KEGG orthologs, so not all of it need apply to this organism.
Only part of this genome's gene assignments is listed here.
Class: Metabolism > Lipid metabolism

## Reactions
- Glycerol => sn-Glycerol 3-phosphate. ATP + Glycerol <=> ADP + sn-Glycerol 3-phosphate (R00847, EC 2.7.1.30). Catalysed by glycerol kinase: glpK (KDW03_01510).
- Acyl-[acyl-carrier protein] => Acyl phosphate. Acyl-[acyl-carrier protein] + Orthophosphate <=> Acyl phosphate + Acyl-carrier protein (R12240, EC 2.3.1.274). Catalysed by phosphate acyltransferase: plsX (KDW03_00080).
